Organism: Marinobacterium aestuarii. Proteins placed by automatic annotation (unreviewed entries).

Sub-pathway: N-formimidoyl-L-glutamate from L-histidine
Step 1 of 3: histidine ammonia-lyase (EC 4.3.1.3). Genes: hutH (A8C75_00050, A0A1A9ETW9)
  L-histidine = trans-urocanate + NH4(+) [RHEA:21232]
Step 2 of 3: urocanate hydratase (EC 4.2.1.49). Genes: hutU (A8C75_02300, A0A1A9EV46)
  4-imidazolone-5-propanoate = trans-urocanate + H2O [RHEA:13101]
Step 3 of 3: imidazolonepropionase (EC 3.5.2.7). Genes: hutI (A8C75_02290, A0A1A9EUU8)
  4-imidazolone-5-propanoate + H2O = N-formimidoyl-L-glutamate [RHEA:23660]

Sub-pathway: L-glutamate from N-formimidoyl-L-glutamate (hydrolase route)
Step 1 of 1: formimidoylglutamase (EC 3.5.3.8). Genes: hutG (A8C75_02295, A0A1A9EUF8)
  N-formimidoyl-L-glutamate + H2O = formamide + L-glutamate [RHEA:22492]

Pathway: L-histidine degradation into L-glutamate (amino-acid degradation) in Marinobacterium aestuarii.
